A KEGG organism pathway
Organism: Mirounga leonina (Southern elephant seal) (Eukaryotes > Animals > Mammals > Carnivora)
Projected from a reference pathway through KEGG orthologs, so not all of it need apply to this organism.

Genes:
- 118014263: membrane cofactor protein-like isoform X1 [K04007]
- 118014264: membrane cofactor protein-like isoform X1 [K04007]
- CD80 (118007066): T-lymphocyte activation antigen CD80 [K05412]
- CD86 (118007039): T-lymphocyte activation antigen CD86 isoform X1 [K05413]
- CXADR (118025483): coxsackievirus and adenovirus receptor [K06788]

Name of this pathway: Virion - Adenovirus - Mirounga leonina (Southern elephant seal)
KEGG pathway mlx03267
Class: Genetic Information Processing > Information processing in viruses
